Sulfur relay system - Candidatus Blochmannia ocreatus (nom. nud.)
KEGG pathway bocr04122
Organism: Candidatus Blochmannia ocreatus (nom. nud.) (Prokaryotes > Bacteria > Enterobacteria > Blochmanniella)
The steps and any description are KEGG's general ones. This genome's genes are matched to them by orthology.
Class: Genetic Information Processing > Folding, sorting and degradation

Ubiquitin and ubiquitin-like proteins (Ubls) are signalling messengers that control many cellular functions, such as cell proliferation, apoptosis, and DNA repair. It is suggested that Ub-protein modification evolved from prokaryotic sulfurtransfer systems. Molybdenum cofactor (Moco) and thiamin are sulfur-containing cofactors whose biosynthesis includes a key sulfur transfer step that uses unique sulfur carrier proteins, MoaD and ThiS. Ubiquitin, MoaD, and ThiS are all structurally related proteins whose C-termini are activated through adenylation by homologous E1-like enzymes. s2T biosynthesis may share similar chemistry with Moco and thiamin synthesis. In Saccharomyces cerevisiae, Urm1 and Uba4 function as part of a ubl protein conjugation system, though they have sequence homology to bacterial sulfur-transfer enzymes and the ability to function in sulfur transfer.

Interactions and regulation (reference wiring, genes placed by orthology):
  M9405_02605 [iscS] activates thiI.

Genes:
  M9405_02605: IscS subfamily cysteine desulfurase [K04487; EC 2.8.1.7]
  mnmA (M9405_01895): tRNA 2-thiouridine(34) synthase MnmA [K00566; EC 2.8.1.13]
  thiI (M9405_01100): tRNA 4-thiouridine(8) synthase ThiI [K03151; EC 2.8.1.4]
